A KEGG organism pathway
Organism: Cutaneotrichosporon cavernicola (Eukaryotes > Fungi > Basidiomycetes > Tremellomycetes)
Genes are placed on KEGG's reference pathway by orthology. The organism may not use every step.

## Interactions and regulation (reference wiring, genes placed by orthology)
- Key: -> activation, -| inhibition, => induced expression, =| repressed expression, --- binding, -+- dissociation, ..> indirect effect, -/- lost interaction, ... state change.
- D-Glucose is linked to GPA2/GPA1 (relation type not given)
- GPA2/GPA1 -> CYR1
- ras1/ras2 -> CYR1
- rad1 --- rad17
- the complex of MAD2 + MAD1 -| the complex of APC1 group (APC1, CcaverHIS019_0403700, CDC27, CcaverHIS019_0702440, CcaverHIS019_0306500, cut9, cut23, CcaverHIS019_0503310, APC11) + slp1
- SWE1 -| CDC28 (phosphorylation)
- ESP1 -| the complex of SMC3 + SMC1 + CcaverHIS019_0408730 + IRR1; CDC14
- CDC14 -> CDC28 (indirect effect)
- ESP1 -| the complex of SMC3 + SMC1 + CcaverHIS019_0408730 + IRR1
- PKA4/TPK2 -| RIM15 (phosphorylation)
- CDC28 -> CDC6 (phosphorylation)
- CDC6 --- ORC1/ORC2/ORC4
- ORC1/ORC2/ORC4 --- MCM5 group (MCM5, mcm7, CDC54, MCM2, MCM3, MCM6)
- the complex of RTS1 + TPD3 -> CcaverHIS019_0408730 (indirect effect)
- CDC45 --- MCM5 group
- the complex of CDC7 + DBF4 -> MCM5 group (phosphorylation)

## Genes
- TOR1 (CcaHIS019_0202730): uncharacterized protein [K07203; EC 2.7.11.1]
- CDC28 (CcaHIS019_0303760): uncharacterized protein [K04563; EC 2.7.11.22]
- CcaverHIS019_0511230 (CcaHIS019_0511230): uncharacterized protein [K08139]
- CcaverHIS019_0109100 (CcaHIS019_0109100): uncharacterized protein [K08139]
- SNF3 (CcaHIS019_0109670): uncharacterized protein [K08139]
- CcaverHIS019_0402020 (CcaHIS019_0402020): uncharacterized protein [K08139]
- SNF1 (CcaHIS019_0112110): uncharacterized protein [K12761; EC 2.7.11.1]
- GPA2 (CcaHIS019_0510750): uncharacterized protein [K04630]
- GPA1 (CcaHIS019_0407520): uncharacterized protein [K04630]
- ras1 (CcaHIS019_0105600): uncharacterized protein [K07827]
- ras2 (CcaHIS019_0310560): uncharacterized protein [K07827]
- CYR1 (CcaHIS019_0203350): uncharacterized protein [K01768; EC 4.6.1.1]
- PKA4 (CcaHIS019_0302110): uncharacterized protein [K04345; EC 2.7.11.11]
- TPK2 (CcaHIS019_0509740): uncharacterized protein [K04345; EC 2.7.11.11]
- IME2 (CcaHIS019_0409590): uncharacterized protein [K12765; EC 2.7.11.1]
- CDC6 (CcaHIS019_0204120): uncharacterized protein [K02213]
- ORC1 (CcaHIS019_0701500): uncharacterized protein [K02603]
- ORC2 (CcaHIS019_0600940): uncharacterized protein [K02604]
- ORC4 (CcaHIS019_0203310): uncharacterized protein [K02606]
- MCM2 (CcaHIS019_0604830): uncharacterized protein [K02540; EC 5.6.2.3]
- MCM3 (CcaHIS019_0105710): uncharacterized protein [K02541; EC 5.6.2.3]
- CDC54 (CcaHIS019_0304950): uncharacterized protein [K02212; EC 5.6.2.3]
- MCM5 (CcaHIS019_0207300): uncharacterized protein [K02209; EC 5.6.2.3]
- MCM6 (CcaHIS019_0208200): uncharacterized protein [K02542; EC 5.6.2.3]
- mcm7 (CcaHIS019_0506390): DNA replication licensing factor MCM7 [K02210; EC 5.6.2.3]
- CDC45 (CcaHIS019_0311930): uncharacterized protein [K06628]
- CDC7 (CcaHIS019_0107670): uncharacterized protein [K02214; EC 2.7.11.1]
- DBF4 (CcaHIS019_0604360): uncharacterized protein [K02309]
- RIM15 (CcaHIS019_0705050): uncharacterized protein [K12767; EC 2.7.11.36]
- SPO11 (CcaHIS019_0105200): uncharacterized protein [K10878]
- CcaverHIS019_0200970 (CcaHIS019_0200970): uncharacterized protein [K10872]
- CDC14 (CcaHIS019_0403980): uncharacterized protein [K06639; EC 3.1.3.16, 3.1.3.48]
- GLC7 (CcaHIS019_0105030): uncharacterized protein [K06269; EC 3.1.3.16]
- pzh1 (CcaHIS019_0504820): uncharacterized protein [K06269; EC 3.1.3.16]
- SWE1 (CcaHIS019_0411170): uncharacterized protein [K03114; EC 2.7.11.1]
- rad1 (CcaHIS019_0207220): uncharacterized protein [K02830; EC 3.1.11.2]
- rad17 (CcaHIS019_0208140): uncharacterized protein [K06662]
- CcaverHIS019_0304540 (CcaHIS019_0304540): uncharacterized protein [K02831; EC 2.7.11.-]
- chk1 (CcaHIS019_0404340): uncharacterized protein [K02216; EC 2.7.11.1]
- ESP1 (CcaHIS019_0507290): uncharacterized protein [K02365; EC 3.4.22.49]
- SMC1 (CcaHIS019_0402400): uncharacterized protein [K06636]
- SMC3 (CcaHIS019_0308160): uncharacterized protein [K06669]
- CcaverHIS019_0408730 (CcaHIS019_0408730): uncharacterized protein [K12780]
- IRR1 (CcaHIS019_0109470): uncharacterized protein [K06671]
- MAD2 (CcaHIS019_0507730): uncharacterized protein [K02537]
- MAD1 (CcaHIS019_0210580): uncharacterized protein [K06679]
- APC1 (CcaHIS019_0308490): uncharacterized protein [K03348]
- CcaverHIS019_0403700 (CcaHIS019_0403700): uncharacterized protein [K03349]
- CDC27 (CcaHIS019_0701170): uncharacterized protein [K03350]
- CcaverHIS019_0702440 (CcaHIS019_0702440): uncharacterized protein [K03351]
- CcaverHIS019_0306500 (CcaHIS019_0306500): uncharacterized protein [K03352]
- cut9 (CcaHIS019_0104420): uncharacterized protein [K03353]
- cut23 (CcaHIS019_0704020): uncharacterized protein [K03355]
- CcaverHIS019_0503310 (CcaHIS019_0503310): uncharacterized protein [K03357]
- APC11 (CcaHIS019_0304630): uncharacterized protein [K03358]
- slp1 (CcaHIS019_0302060): uncharacterized protein [K03363]
- BUB1 (CcaHIS019_0410680): uncharacterized protein [K02178; EC 2.7.11.1]
- RTS1 (CcaHIS019_0212410): uncharacterized protein [K11584]
- TPD3 (CcaHIS019_0304820): uncharacterized protein [K03456]

The pathway described above: Meiosis - yeast - Cutaneotrichosporon cavernicola
KEGG pathway ccac04113
Class: Cellular Processes > Cell growth and death

During meiosis, a single round of DNA replication is followed by two rounds of chromosome segregation, called meiosis I and meiosis II. At meiosis I, one pair of sister chromatids recombines with, then segregates from, its homologous pair, while the sister chromatids segregate from each other at meoisis II. In yeast, the switch to enter growth phase or meiosis phase is controlled by nutritional signals. At the onset of meiosis, nutritional signaling pathways converge on transcriptional regulation of Ime1. Ime1 is a transcriptional activator to promote expression of early meiosis-specific genes required for pre-meiotic DNA replication and meiotic recombination. Two of the early meiosis-specific genes, a transcriptional activator, Ndt80, and a CDK2 homolog, Ime2, are required for the transcription of middle meiosis-specific genes, which includes B-type cyclin genes and genes involved in spore wall formation. Polo-like kinase Cdc5, whose expression is activated by Ndt80, is required for the critical step in meiotic progression. Cdc5 regulates sister-kinetochore co-orientation by promoting the localization of Mam1 and Lrs4, components of the co-orientation complex, to kinetochores. Cdc5 also phosphorylates the meiotic cohesin subunit Rec8, which is essential for its cleavage and removal by separase. Moreover, Cdc5 promotes the release of protein phosphatase Cdc14 from the nuclezus, which is required for anaphase I spindle disassembly and exit from meiosis I. The centromeric protein Sgo1 is a key regulator of meiotic chromosome segregation. Sgo1 with PP2A may protect pericentromeric but not arm cohesion of sister chromatids during meiosis I. Sgo1 then disappears at meiosis II to allow sister chromatids to separate.
